DUMP biosynthesis in Streptomyces uncialis

Class: Pyrimidine metabolism. Proteins placed by automatic annotation (unreviewed entries).

Sub-pathway: dUMP from dCTP
Step 1 of 1: dCTP deaminase (dUMP-forming) (EC 3.5.4.30). Genes: dcd (AB852_13585, A0A1Q4VBD5)
  dCTP + 2 H2O = dUMP + NH4(+) + diphosphate [RHEA:19205]

Sub-pathway: dUMP from dCTP (dUTP route)
Step 2 of 2: dUTP diphosphatase (EC 3.6.1.23). Genes: dut (AB852_17485, A0A1Q4V791)
  dUTP + H2O = dUMP + diphosphate + H(+) [RHEA:10248]
